Pathway: Carbon fixation pathways in prokaryotes - Lacinutrix neustonica
KEGG pathway lnu00720
Organism: Lacinutrix neustonica (Prokaryotes > Bacteria > Bacteroidota > Lacinutrix)
The steps and any description are KEGG's general ones. This genome's genes are matched to them by orthology.
Class: Metabolism > Energy metabolism

Carbon fixation is an important pathway for autotrophs living in various environments. Plants and cyanobacteria fix CO2 as organic compounds using solar energy mainly by the reductive pentose phosphate cycle (also called Calvin cycle, Calvin-Benson cycle, or Calvin-Benson-Bassham cycle). There are, at least, five additional carbon fixation pathways known to exist in autotrophic bacteria and archaea, which differ in reducing compounds, energy source, and oxygen sensitivity of enzymes. (i) The reductive citric acid cycle (Arnon-Buchanan cycle) is found in microaerophiles and anaerobes, such as green sulfur bacteria. In one complete turn of this cycle, four molecules of CO2 are fixed by the enzymes that are sensitive to oxygen, resulting in the production of one molecule of oxaloacetate, which is itself an intermediate of the cycle. (ii) The reductive acetyl-CoA pathway (Wood-Ljungdahl pathway) is found in strictly anaerobic bacteria and archaea (Proteobacteria, Planctomycetes, Spirochaetes, and Euryarchaeota), some of which are methane-forming. A bifunctional enzyme, carbon monoxide dehydrogenase/acetyl-CoA synthase, catalyzes the reactions from CO2 to CO and from CO2 to a methyl group, and then to generate acetyl-CoA. (iii) The 3-hydroxypropionate bicycle is found in some green non-sulphur bacteria of the family Chloroflexaceae. In one complete turn of this bicycle, three molecules of bicarbonate are converted into one molecule of pyruvate. In addition, this bicycle provides the secondary benefit of useful intermediates for biosynthesis: acetyl-CoA, glyoxylate, and succinyl-CoA. (iv) The hydroxypropionate-hydroxybutyrate cycle is found in aerobic Crenarchaeota, Acidianus, Metallosphaera, and Sulfolobales. Some of the intermediates and the carboxylation reactions are the same as in the 3-hydroxypropionate bicycle. One complete turn of this cycle generates two molecules of acetyl-CoA, one of which is reutilized in the the cycle and the other is removed for cell material biosynthesis. (v) The dicarboxylate-hydroxybutyrate cycle was named after its intermediates: succinate (a kind of dicarboxylate) and hydroxybutyrate. This cycle has been found only in Ignicoccus hospitals, a strictly anaerobic hyperthermophilic archaea. Recent genome study suggests that this cycle may exist in Desulfurococcales (to which Ignicoccus belongs) and Thermoproteales (a taxon close to the origin of archaea). The first half of the cycle, from acetyl-CoA to succinate-CoA, corresponds to the reductive citric acid cycle and the latter half of the cycle, from succinate-CoA to two molecules of acetyl-CoA, corresponds to the hydroxypropionate-hydroxybutyrate cycle.

Reactions:
  Acetyl-CoA => Malonyl-CoA. ATP + Acetyl-CoA + HCO3- <=> ADP + Orthophosphate + Malonyl-CoA (R00742, EC 6.4.1.2). Catalysed by acetyl-CoA carboxylase carboxyl transferase subunit alpha: N7U66_19690.
  (S)-Methylmalonyl-CoA => (R)-Methylmalonyl-CoA. (R)-Methylmalonyl-CoA <=> (S)-Methylmalonyl-CoA (R02765, EC 5.1.99.1). Catalysed by methylmalonyl-CoA/ethylmalonyl-CoA epimerase: mce (N7U66_12250).
  (R)-Methylmalonyl-CoA <=> Succinyl-CoA (R00833, EC 5.4.99.2). Catalysed by methylmalonyl-CoA mutase: scpA (N7U66_06865).
  Succinate <=> Fumarate. Quinone + Succinate <=> Hydroquinone + Fumarate (R02164, EC 1.3.5.1). Catalysed by succinate dehydrogenase flavoprotein subunit: N7U66_14085.
  Pyruvate => Oxaloacetate. ATP + Pyruvate + HCO3- <=> ADP + Orthophosphate + Oxaloacetate (R00344, EC 6.4.1.1). Catalysed by pyruvate carboxylase subunit A: N7U66_00390.
  Succinate => Succinyl-CoA. ATP + Succinate + CoA <=> ADP + Orthophosphate + Succinyl-CoA (R00405, EC 6.2.1.5). Catalysed by succinyl-CoA synthetase alpha subunit: sucD (N7U66_01235).
  5,10-Methylenetetrahydrofolate => 5-Methyltetrahydrofolate. 5-Methyltetrahydrofolate + NAD+ <=> 5,10-Methylenetetrahydrofolate + NADH + H+ (R07168, EC 1.5.1.54). Catalysed by methylenetetrahydrofolate reductase (NADH): metF (N7U66_16315).
